Pathway: Pentose and glucuronate interconversions - Chiloscyllium punctatum (brownbanded bambooshark)
KEGG pathway cpun00040
Organism: Chiloscyllium punctatum (brownbanded bambooshark) (Eukaryotes > Animals > other Vertebrates > Cartilaginous fishes)
Genes are placed on KEGG's reference pathway by orthology. The organism may not use every step.
Class: Metabolism > Carbohydrate metabolism

[Glucuronate pathway (uronate pathway) (module M00014, complete in this genome)]
Step 1: UDP-glucose <=> UDP-glucuronate. UDP-glucose + H2O + 2 NAD+ <=> UDP-glucuronate + 2 NADH + 2 H+ (R00286, EC 1.1.1.22). Catalysed by UDPglucose 6-dehydrogenase: ugdh (140475779), 140491863.
Step 2: UDP-glucuronate <=> beta-D-Glucuronoside. UDP-glucuronate + ROH <=> UDP + beta-D-Glucuronoside (R01383, EC 2.4.1.17). Catalysed by glucuronosyltransferase: 140481881, 140490617, 140491811.
Step 3: beta-D-Glucuronoside => D-Glucuronate. H2O + beta-D-Glucuronoside <=> D-Glucuronate + Alcohol (R01478, EC 3.2.1.31). Catalysed by beta-glucuronidase: gusb (140491426); klotho: kl (140481286).
Step 4: D-Glucuronate <=> L-Gulonate. L-Gulonate + NADP+ <=> D-Glucuronate + NADPH + H+ (R01481, EC 1.1.1.2). Catalysed by alcohol dehydrogenase (NADP+): akr1a1a (140478463), akr1a1b (140479947).
Step 5: L-Gulonate <=> 3-Dehydro-L-gulonate. L-Gulonate + NAD+ <=> 3-Dehydro-L-gulonate + NADH + H+ (R02640, EC 1.1.1.45). Catalysed by L-gulonate 3-dehydrogenase: cryl1 (140481354).
Step 6: 3-Dehydro-L-gulonate <=> L-Xylulose. Reaction R01905. No gene is listed for this step.
Step 7: L-Xylulose <=> Xylitol. Reaction R01904. No gene is listed for this step.
Step 8: Xylitol <=> D-Xylulose. Reaction R01896. No gene is listed for this step.
Step 9: D-Xylulose <=> D-Xylulose 5-phosphate. ATP + D-Xylulose <=> ADP + D-Xylulose 5-phosphate (R01639, EC 2.7.1.17). Catalysed by xylulokinase: xylb (140480842).

[Further reactions]
- D-Glucose 1-phosphate => UDP-glucose. UTP + D-Glucose 1-phosphate <=> Diphosphate + UDP-glucose (R00289, EC 2.7.7.9). Catalysed by UTP--glucose-1-phosphate uridylyltransferase: ugp2b (140483369).
- D-Glucuronate <=> D-Glucuronate 1-phosphate. ATP + D-Glucuronate <=> ADP + D-Glucuronate 1-phosphate (R01476, EC 2.7.1.43). Catalysed by glucuronokinase: gkup (140494209).
- D-Xylose => D-Xylonolactone. D-Xylose + NADP+ <=> D-Xylonolactone + NADPH + H+ (R01430, EC 1.1.1.179). Catalysed by dihydrodiol dehydrogenase / D-xylose 1-dehydrogenase (NADP): 140489427.
- D-Ribulose <=> D-Ribulose 5-phosphate. ATP + D-Ribulose <=> ADP + D-Ribulose 5-phosphate (R01526, EC 2.7.1.47). Catalysed by D-ribulokinase: fggy (140479878).

[Modules complete in this genome]
- Ascorbate biosynthesis, animals, glucose-1P => ascorbate (M00129)
- Glucuronate pathway (uronate pathway) (M00014)
